Glycerol degradation via glycerol kinase pathway in Roseibium hamelinense

Class: Polyol metabolism. Proteins placed by automatic annotation (unreviewed entries).

Sub-pathway: sn-glycerol 3-phosphate from glycerol
Step 1 of 1: glycerol kinase (EC 2.7.1.30). Genes: glpK (JM93_03528, A0A562SMP9)
  glycerol + ATP = sn-glycerol 3-phosphate + ADP + H(+) [RHEA:21644]
